Coenzyme F0 biosynthesis in Cuspidothrix issatschenkoi CHARLIE-1

Class: Cofactor biosynthesis. Proteins placed by automatic annotation (unreviewed entries).

Member: 5-amino-6-(D-ribitylamino)uracil--L-tyrosine 4-hydroxyphenyl transferase (EC 2.5.1.147). Genes: cofH (CUN59_15485, A0A2S6CRX3)
  5-amino-6-(D-ribitylamino)uracil + L-tyrosine + S-adenosyl-L-methionine = 5-amino-5-(4-hydroxybenzyl)-6-(D-ribitylimino)-5,6-dihydrouracil + 2-iminoacetate + 5'-deoxyadenosine + L-methionine + H(+) [RHEA:55200]
